Multi-process regulation > UPR (Unfolded Protein Response) signalling
Fragaria vesca, MapMan bin assignment (PLAZA 5.0)

Identifier: 27.11
Parent bin: Multi-process regulation
Child terms with annotated genes: Multi-process regulation > UPR (Unfolded Protein Response) signalling > IRE1-bZIP60 pathway (12); Multi-process regulation > UPR (Unfolded Protein Response) signalling > S1P/S2P-bZIP17/28 pathway (4)

Multi-process regulation > UPR (Unfolded Protein Response) signalling > IRE1-bZIP60 pathway (12):
FvH4_1g10190, FvH4_6g07830, FvH4_3g07840, FvH4_5g26440, FvH4_6g24940, FvH4_5g25750, FvH4_6g37650, FvH4_5g26660, FvH4_5g10920, FvH4_3g05580, FvH4_3g05630, FvH4_6g07820

Multi-process regulation > UPR (Unfolded Protein Response) signalling > S1P/S2P-bZIP17/28 pathway (4):
FvH4_3g13520 FvH4_7g27600 FvH4_4g26350 FvH4_1g04670
